XMP biosynthesis via salvage pathway in Prevotella corporis

Class: Purine metabolism. Proteins placed by automatic annotation (unreviewed entries).

Sub-pathway: XMP from xanthine
Step 1 of 1: xanthine phosphoribosyltransferase (EC 2.4.2.22). Genes: xpt (HMPREF3226_00121, A0A133QQI4)
  XMP + diphosphate = xanthine + 5-phospho-alpha-D-ribose 1-diphosphate [RHEA:10800]
